Organism: Nocardia gamkensis. Proteins placed by automatic annotation (unreviewed entries).

Sub-pathway: 2-hydroxy-3-oxobutyl phosphate from D-ribulose 5-phosphate
Step 1 of 1: 3,4-dihydroxy-2-butanone-4-phosphate synthase (EC 4.1.99.12). Genes: HGB38_02920 (A0A7X6KZY5)
  D-ribulose 5-phosphate = (2S)-2-hydroxy-3-oxobutyl phosphate + formate + H(+) [RHEA:18457]
Step 1 of 1: 3,4-dihydroxy-2-butanone-4-phosphate synthase (EC 4.1.99.12); GTP cyclohydrolase II (EC 3.5.4.25). Genes: ribBA (HGB38_26975, A0A7X6L8S2), ribBA (HGB38_21070, A0A7X6R4R2)
  D-ribulose 5-phosphate = (2S)-2-hydroxy-3-oxobutyl phosphate + formate + H(+) [RHEA:18457]
  GTP + 4 H2O = 2,5-diamino-6-hydroxy-4-(5-phosphoribosylamino)-pyrimidine + formate + 2 phosphate + 3 H(+) [RHEA:23704]

Sub-pathway: 5-amino-6-(D-ribitylamino)uracil from GTP
Step 1 of 4: GTP cyclohydrolase II (EC 3.5.4.25). Genes: HGB38_31090 (A0A7X6R6G6)
  GTP + 4 H2O = 2,5-diamino-6-hydroxy-4-(5-phosphoribosylamino)-pyrimidine + formate + 2 phosphate + 3 H(+) [RHEA:23704]

Sub-pathway: riboflavin from 2-hydroxy-3-oxobutyl phosphate and 5-amino-6-(D-ribitylamino)uracil
Step 1 of 2: 6,7-dimethyl-8-ribityllumazine synthase (EC 2.5.1.78). Genes: ribH (HGB38_26980, A0A7X6L8Y1), ribH (HGB38_11505, A0A7X6R321)
  (2S)-2-hydroxy-3-oxobutyl phosphate + 5-amino-6-(D-ribitylamino)uracil = 6,7-dimethyl-8-(1-D-ribityl)lumazine + phosphate + 2 H2O + H(+) [RHEA:26152]

Pathway: riboflavin biosynthesis (cofactor biosynthesis) in Nocardia gamkensis.
